Galactose metabolism in Campylobacter devanensis

Class: Carbohydrate metabolism. Proteins placed by automatic annotation (unreviewed entries).

Member: UDP-glucose 4-epimerase (EC 5.1.3.2). Genes: gne (CIGN_1521, A0A1X9SU21)
  UDP-alpha-D-glucose = UDP-alpha-D-galactose [RHEA:22168]
